# adenine phoshoribosyltransferase deficiency pathway

Organism: Ictidomys tridecemlineatus
Source: Rat Genome Database Pathway Ontology annotations
Evidence codes: ISO sequence orthology

An autosomal recessive disorder leading to the formation of urinary stones.

Genes annotated directly: ISO from SMPDB (37):
Xdh, Ampd1, Guk1, Ada, Nudt5, Gmps, Pde10a, Gucy1a2, Txn, Paics, Ppat, Aprt, Rrm1, Gda, Pfas, Nudt2, Pde4d, Rrm2, Impdh1, Entpd5, Gucy1b1, Hprt1, Adss2, Dguok, Ak1,
Pnp, Atad1, Adsl, Prps1l1, Gart, Itpa, Adcy10, Nme6, Entpd8, Atic, Nt5c2, Gmpr

Identifier: PW:0002566
Parent terms: is a inborn error of metabolism pathway; is a urolithiasis pathway
